MapMan bin: DNA damage response > homologous recombination repair (HR) > BRCC DNA-damage response complex > component RAD51
Species: Panicum hallii
Database: MapMan bin assignment (PLAZA 5.0)
Identifier: 14.3.2.4
Parent bin: DNA damage response > homologous recombination repair (HR) > BRCC DNA-damage response complex

Genes assigned to this bin (2):
- Pahal.3G434900
- Pahal.8G232800
